Multi-process regulation > SnRK1-kinase regulatory system > SnRK1-interacting factor (FLZ)
Avicennia marina, MapMan bin assignment (PLAZA 5.0)

Identifier: 27.3.3
Parent bin: Multi-process regulation > SnRK1-kinase regulatory system

Genes assigned to this bin (33):
MSTRG.24475, MSTRG.17457, MSTRG.9540, MSTRG.22136, MSTRG.17455, MSTRG.3898, MSTRG.4954, MSTRG.4956, MSTRG.17115, MSTRG.9974, MSTRG.21547, MSTRG.18252, MSTRG.12554, MSTRG.24961, MSTRG.22521, MSTRG.9539, MSTRG.4042, MSTRG.15729, MSTRG.19442, MSTRG.21863, MSTRG.10108, MSTRG.4955, MSTRG.26484, MSTRG.28134, MSTRG.25885,
MSTRG.24798, MSTRG.3795, MSTRG.4958, MSTRG.4538, MSTRG.18247, MSTRG.20665, MSTRG.21789, MSTRG.11726
